AMP biosynthesis via salvage pathway in Dietzia natronolimnaea

Class: Purine metabolism. Proteins placed by automatic annotation (unreviewed entries).

Sub-pathway: AMP from ADP
Step 1 of 1: adenylate kinase (EC 2.7.4.3). Genes: adk (CEY15_05195, A0A2A2WS15)
  AMP + ATP = 2 ADP [RHEA:12973]

Sub-pathway: AMP from adenine
Step 1 of 1: adenine phosphoribosyltransferase (EC 2.4.2.7). Genes: apt (CEY15_00825, A0A2A2WV30)
  AMP + diphosphate = 5-phospho-alpha-D-ribose 1-diphosphate + adenine [RHEA:16609]
